Organism: Bacillus velezensis FZB42. Proteins placed by automatic annotation (unreviewed entries).

Sub-pathway: XMP from IMP
Step 1 of 1: IMP dehydrogenase (EC 1.1.1.205). Genes: guaB (RBAM_000120, A7Z0D1)
  IMP + NAD(+) + H2O = XMP + NADH + H(+) [RHEA:11708]

Pathway: XMP biosynthesis via de novo pathway (purine metabolism) in Bacillus velezensis FZB42.
